# Vesicle trafficking > target membrane tethering > GARP/EARP (Golgi-/Endosome-Associated-Retrograde-Protein) complexes > Syndetin-like EARP-specific component

Organism: Arabidopsis thaliana
Source: MapMan bin assignment (Mercator4 X4, Ensembl Plants 39)

Genes assigned to this bin (1):
- AT2G27900 (coiled-coil protein)

Identifier: 22.7.1.5
Parent bin: Vesicle trafficking > target membrane tethering > GARP/EARP (Golgi-/Endosome-Associated-Retrograde-Protein) complexes
